# Cell wall organisation > cellulose > cellulose synthase complex (CSC)

Organism: Solanum tuberosum
Source: MapMan bin assignment (Mercator4 v7, UniTato)

Cell wall organisation > cellulose > cellulose synthase complex (CSC) > CSC trafficking (14):
Soltu.DM.01G035720, Soltu.DM.02G018040, Soltu.DM.03G021720, Soltu.DM.03G037740, Soltu.DM.04G019620, Soltu.DM.06G014150, Soltu.DM.07G024530, Soltu.DM.08G005080, Soltu.DM.09G007200, Soltu.DM.10G023680, Soltu.DM.12G020550, Soltu.DM.12G020560, Soltu.DM.12G029370, Soltu.DM.12G029430

Cell wall organisation > cellulose > cellulose synthase complex (CSC) > microtubule-dependent CSC insertion (10):
Soltu.DM.02G028710, Soltu.DM.02G032910, Soltu.DM.03G028300, Soltu.DM.04G022240, Soltu.DM.04G033360, Soltu.DM.04G033500, Soltu.DM.06G017080, Soltu.DM.08G004860, Soltu.DM.08G029720, Soltu.DM.11G009750

Cell wall organisation > cellulose > cellulose synthase complex (CSC) > CSC components (12):
Soltu.DM.01G027430, Soltu.DM.01G041390, Soltu.DM.02G015410, Soltu.DM.04G027320, Soltu.DM.04G029000, Soltu.DM.05G009320, Soltu.DM.07G000930, Soltu.DM.08G011720, Soltu.DM.09G022110, Soltu.DM.11G003810, Soltu.DM.11G008600, Soltu.DM.12G007610

Cell wall organisation > cellulose > cellulose synthase complex (CSC) > CSC assembly (2):
Soltu.DM.01G027070, Soltu.DM.04G010800

Cell wall organisation > cellulose > cellulose synthase complex (CSC) > secondary cell wall CSC (6):
- Soltu.DM.04G025740
- Soltu.DM.04G025750
- Soltu.DM.06G015950
- Soltu.DM.06G015960
- Soltu.DM.07G022850
- Soltu.DM.07G025760

Identifier: 21.1.1
Parent bin: Cell wall organisation > cellulose
Child terms with annotated genes: Cell wall organisation > cellulose > cellulose synthase complex (CSC) > CSC trafficking (14); Cell wall organisation > cellulose > cellulose synthase complex (CSC) > microtubule-dependent CSC insertion (10); Cell wall organisation > cellulose > cellulose synthase complex (CSC) > CSC components (12); Cell wall organisation > cellulose > cellulose synthase complex (CSC) > CSC assembly (2); Cell wall organisation > cellulose > cellulose synthase complex (CSC) > secondary cell wall CSC (6)
